AMP biosynthesis via salvage pathway in Mycoplana azooxidifex

Class: Purine metabolism. Proteins placed by automatic annotation (unreviewed entries).

Sub-pathway: AMP from ADP
Step 1 of 1: adenylate kinase (EC 2.7.4.3). Genes: adk (GGQ64_003176, A0A7W6D8E6)
  AMP + ATP = 2 ADP [RHEA:12973]

Sub-pathway: AMP from adenine
Step 1 of 1: adenine phosphoribosyltransferase (EC 2.4.2.7). Genes: apt (GGQ64_004234, A0A7W6D953)
  AMP + diphosphate = 5-phospho-alpha-D-ribose 1-diphosphate + adenine [RHEA:16609]
